A KEGG organism pathway
Organism: Bifidobacterium coryneforme (Prokaryotes > Bacteria > Actinomycetota > Bifidobacterium)
Derived from the reference map by orthology, which does not show that the pathway is active here.

## Genes
- BCOR_0823: transcription-repair coupling factor [K03723; EC 5.6.2.4]
- BCOR_0702: excinuclease ABC subunit A [K03701]
- BCOR_0761: excinuclease ABC, subunit A [K03701]
- BCOR_0792: excinuclease ABC subunit B [K03702]
- BCOR_0701: Excinuclease ABC subunit C [K03703]
- BCOR_0355: ATP-dependent DNA helicase, UvrD/REP family [K03657; EC 5.6.2.4]
- BCOR_0412: DNA helicaseII-like protein [K03657; EC 5.6.2.4]
- BCOR_0776: ATP-dependent DNA helicase PcrA [K03657; EC 5.6.2.4]
- BCOR_0906: LigA NAD-dependent DNA ligase [K01972; EC 6.5.1.2]

This pathway is Nucleotide excision repair - Bifidobacterium coryneforme.
KEGG pathway bcor03420
Class: Genetic Information Processing > Replication and repair
